fatty acid beta-oxidation V (unsaturated, odd number, di-isomerase-dependent) in Hypericibacter adhaerens
Subsystem of Hypericibacter-adhaerens (paromita98/RECONSTRUCTION-OF-GENOME-SCALE-METABOLIC-MODEL), a genome-scale metabolic model of Hypericibacter adhaerens. It holds 10 reactions and 2 genes.

reaction | equation | compartment | EC | gene rule | PMID
3-cis-Dodecenoyl-CoA delta3-cis-delta2-trans-isomerase | (3Z)-Dodecenoyl-CoA <=> H+ + (2E)-Dodecenoyl-CoA | cytosol | 5.3.3.8 | NZ_CP042582_1_5309825_5312161 | -
cis,cis-3,6-Dodecadienoyl-CoA delta3-cis-delta2-trans-isomerase | cis,cis-3,6-Dodecadienoyl-CoA <=> trans,cis-Lauro-2,6-dienoyl-CoA | cytosol | 5.3.3.8 | NZ_CP042582_1_5309825_5312161 | -
hexadecenoyl-coa cis-trans isomerization | Hexadecenoyl-CoA => H+ + (2E)-Hexadecenoyl-CoA | cytosol | 5.3.3.8 | NZ_CP042582_1_5309825_5312161 | -
Octadecenoyl-coa cis-trans isomerization | Octadecenoyl-CoA => (2E)-Octadecenoyl-CoA | cytosol | 5.3.3.8 | NZ_CP042582_1_5309825_5312161 | -
tetradecenoyl-coa cis-trans isomerization | Tetradecenoyl-CoA => H+ + (2E)-Tetradecenoyl-CoA | cytosol | 5.3.3.8 | NZ_CP042582_1_5309825_5312161 | -
acyl-CoA oxidase (octadecanoyl-CoA), peroxisomal | H+ + O2 + strcoa => H2O2 + (2E)-Octadecenoyl-CoA | cytosol | 1.3.3.6 | NZ_CP042582_1_3042916_3044061 | -
acyl-CoA oxidase (hexadecanoyl-CoA), peroxisomal | O2 + Palmitoyl-CoA => H2O2 + (2E)-Hexadecenoyl-CoA | cytosol | 1.3.3.6 | NZ_CP042582_1_3042916_3044061 | -
acyl-CoA oxidase | O2 + Myristoyl-CoA => H2O2 + (2E)-Tetradecenoyl-CoA | cytosol | 1.3.3.6 | NZ_CP042582_1_3042916_3044061 | -
acyl-CoA oxidase (dodecanoyl-CoA), peroxisomal | O2 + Lauroyl-CoA => H2O2 + (2E)-Dodecenoyl-CoA | cytosol | 1.3.3.6 | NZ_CP042582_1_3042916_3044061 | -
acyl-CoA oxidase (decanoyl-CoA), peroxisomal | O2 + Decanoyl-CoA => H2O2 + (2E)-Decenoyl-CoA | cytosol | 1.3.3.6 | NZ_CP042582_1_3042916_3044061 | -